Protoporphyrin-IX biosynthesis in Octopus sinensis

Class: Porphyrin-containing compound metabolism. Proteins placed by automatic annotation (unreviewed entries).

Sub-pathway: 5-aminolevulinate from glycine
Step 1 of 1: 5-aminolevulinate synthase (EC 2.3.1.37). Genes: LOC115212743 (A0A6P7SGE8)
  succinyl-CoA + glycine + H(+) = 5-aminolevulinate + CO2 + CoA [RHEA:12921]

Sub-pathway: coproporphyrinogen-III from 5-aminolevulinate
Step 1 of 4: porphobilinogen synthase (EC 4.2.1.24). Genes: LOC115223223 (A0A6P7TEF4)
  2 5-aminolevulinate = porphobilinogen + 2 H2O + H(+) [RHEA:24064]
Step 2 of 4: hydroxymethylbilane synthase (EC 2.5.1.61). Genes: LOC115221449 (A0A6P7T9H6)
  4 porphobilinogen + H2O = hydroxymethylbilane + 4 NH4(+) [RHEA:13185]
Step 3 of 4: uroporphyrinogen-III synthase (EC 4.2.1.75). Genes: LOC115219505 (A0A6P7T5I8)
  hydroxymethylbilane = uroporphyrinogen III + H2O [RHEA:18965]
Step 4 of 4: uroporphyrinogen decarboxylase (EC 4.1.1.37). Genes: LOC115216513 (A0A6P7SU95)
  uroporphyrinogen III + 4 H(+) = coproporphyrinogen III + 4 CO2 [RHEA:19865]
Step 4 of 4: uroporphyrinogen decarboxylase (EC 4.1.1.37). Genes: LOC115228414 (A0A7E6EGW8)
  uroporphyrinogen III + 4 H(+) = coproporphyrinogen III + 4 CO2 [RHEA:19865]
  uroporphyrinogen I + 4 H(+) = coproporphyrinogen I + 4 CO2 [RHEA:31239]

Sub-pathway: protoporphyrin-IX from protoporphyrinogen-IX
Step 1 of 1: protoporphyrinogen oxidase (EC 1.3.3.4). Genes: LOC115221487 (A0A6P7TBT3)
  protoporphyrinogen IX + 3 O2 = protoporphyrin IX + 3 H2O2 [RHEA:25576]

Not placed at a step:
Other members. Genes: LOC118761629 (A0A7E6EKW0), LOC115223849 (A0A7E6FMK3)
